Protoporphyrin-IX biosynthesis in Alkalisalibacterium limincola

Class: Porphyrin-containing compound metabolism. Proteins placed by automatic annotation (unreviewed entries).

Sub-pathway: 5-aminolevulinate from L-glutamyl-tRNA(Glu)
Step 1 of 2: glutamyl-tRNA reductase (EC 1.2.1.70). Genes: hemA (FU658_05065, A0A5C8KV06)
  (S)-4-amino-5-oxopentanoate + tRNA(Glu) + NADP(+) = L-glutamyl-tRNA(Glu) + NADPH + H(+) [RHEA:12344]
Step 2 of 2: glutamate-1-semialdehyde 2,1-aminomutase (EC 5.4.3.8). Genes: hemL (FU658_13925, A0A5C8KH79)
  (S)-4-amino-5-oxopentanoate = 5-aminolevulinate [RHEA:14265]

Sub-pathway: coproporphyrinogen-III from 5-aminolevulinate
Step 2 of 4: hydroxymethylbilane synthase (EC 2.5.1.61). Genes: hemC (FU658_03030, A0A5C8KVR0)
  4 porphobilinogen + H2O = hydroxymethylbilane + 4 NH4(+) [RHEA:13185]
Step 4 of 4: uroporphyrinogen decarboxylase (EC 4.1.1.37). Genes: hemE (FU658_07920, A0A5C8KT19)
  uroporphyrinogen III + 4 H(+) = coproporphyrinogen III + 4 CO2 [RHEA:19865]

Sub-pathway: protoporphyrinogen-IX from coproporphyrinogen-III (AdoMet route)
Step 1 of 1: coproporphyrinogen dehydrogenase (EC 1.3.98.3). Genes: hemN (FU658_12730, A0A5C8KKY0)
  coproporphyrinogen III + 2 S-adenosyl-L-methionine = protoporphyrinogen IX + 2 5'-deoxyadenosine + 2 L-methionine + 2 CO2 [RHEA:15425]

Sub-pathway: protoporphyrinogen-IX from coproporphyrinogen-III (O2 route)
Step 1 of 1: coproporphyrinogen oxidase (EC 1.3.3.3). Genes: hemF (FU658_08105, A0A5C8KPR9)
  coproporphyrinogen III + O2 + 2 H(+) = protoporphyrinogen IX + 2 CO2 + 2 H2O [RHEA:18257]

Sub-pathway: protoporphyrin-IX from protoporphyrinogen-IX
Step 1 of 1. Genes: FU658_08825 (A0A5C8KR36), FU658_02700 (A0A5C8L166)
  protoporphyrinogen IX + 3 A = protoporphyrin IX + 3 AH2 [RHEA:62000]
